Tetrahydrofolate biosynthesis in Pontibacter akesuensis

Class: Cofactor biosynthesis. Proteins placed by automatic annotation (unreviewed entries).

Sub-pathway: 2-amino-4-hydroxy-6-hydroxymethyl-7,8-dihydropteridine diphosphate from 7,8-dihydroneopterin triphosphate
Step 3 of 4: dihydroneopterin aldolase (EC 4.1.2.25). Genes: SAMN04487941_2629 (A0A1I7JA37)
  7,8-dihydroneopterin = 6-hydroxymethyl-7,8-dihydropterin + glycolaldehyde [RHEA:10540]

Sub-pathway: 5,6,7,8-tetrahydrofolate from 7,8-dihydrofolate
Step 1 of 1: dihydrofolate reductase (EC 1.5.1.3). Genes: SAMN04487941_1375 (A0A1I7GZ48)
  (6S)-5,6,7,8-tetrahydrofolate + NADP(+) = 7,8-dihydrofolate + NADPH + H(+) [RHEA:15009]

Not placed at a step:
Other members. Genes: SAMN04487941_1325 (A0A1I7GWQ6)
